A KEGG organism pathway
Organism: Allomeiothermus silvanus (Prokaryotes > Bacteria > Deinococcota > Allomeiothermus)
Derived from the reference map by orthology, which does not show that the pathway is active here.

Interactions and regulation (reference wiring, genes placed by orthology)
- beta-Lactam antibiotics inhibits Mesil_2605 [mrdA], Mesil_1678 [ftsI] and the complex of Mesil_2247 [acrB] + Mesil_2246 [acrA] + Mesil_1064 [tolC]/Mesil_2244 [tolC].

Genes
- Mesil_0282: Beta-N-acetylhexosaminidase [K01207; EC 3.2.1.52]
- Mesil_2246: efflux transporter, RND family, MFP subunit [K03585]
- Mesil_2247: acriflavin resistance protein [K18138]
- Mesil_1064: outer membrane efflux protein [K12340]
- Mesil_2244: outer membrane efflux protein [K12340]
- Mesil_2605: penicillin-binding protein 2 [K05515; EC 3.4.16.4]
- Mesil_1678: Peptidoglycan glycosyltransferase [K03587; EC 3.4.16.4]

This pathway is beta-Lactam resistance - Allomeiothermus silvanus.
KEGG pathway msv01501
Class: Human Diseases > Drug resistance: antimicrobial
